L-lysine biosynthesis via DAP pathway in Chitiniphilus eburneus

Class: Amino-acid biosynthesis. Proteins placed by automatic annotation (unreviewed entries).

Sub-pathway: (S)-tetrahydrodipicolinate from L-aspartate
Step 1 of 4: aspartate kinase (EC 2.7.2.4). Genes: FAZ21_11400 (A0A4U0PXD2)
  L-aspartate + ATP = 4-phospho-L-aspartate + ADP [RHEA:23776]
Step 2 of 4: aspartate-semialdehyde dehydrogenase (EC 1.2.1.11). Genes: asd (FAZ21_02350, A0A4U0QCV3)
  L-aspartate 4-semialdehyde + phosphate + NADP(+) = 4-phospho-L-aspartate + NADPH + H(+) [RHEA:24284]
Step 3 of 4: 4-hydroxy-tetrahydrodipicolinate synthase (EC 4.3.3.7). Genes: dapA (FAZ21_12555, A0A4U0PYZ0), dapA (FAZ21_10240, A0A4U0PZ68)
  L-aspartate 4-semialdehyde + pyruvate = (2S,4S)-4-hydroxy-2,3,4,5-tetrahydrodipicolinate + H2O + H(+) [RHEA:34171]
Step 4 of 4: 4-hydroxy-tetrahydrodipicolinate reductase (EC 1.17.1.8). Genes: dapB (FAZ21_18450, A0A4U0PCB7)
  (S)-2,3,4,5-tetrahydrodipicolinate + NADP(+) + H2O = (2S,4S)-4-hydroxy-2,3,4,5-tetrahydrodipicolinate + NADPH + H(+) [RHEA:35331]
  (S)-2,3,4,5-tetrahydrodipicolinate + NAD(+) + H2O = (2S,4S)-4-hydroxy-2,3,4,5-tetrahydrodipicolinate + NADH + H(+) [RHEA:35323]

Sub-pathway: LL-2,6-diaminopimelate from (S)-tetrahydrodipicolinate (succinylase route)
Step 1 of 3: 2,3,4,5-tetrahydropyridine-2,6-dicarboxylate N-succinyltransferase (EC 2.3.1.117). Genes: dapD (FAZ21_04975, A0A4U0Q4R1)
  (S)-2,3,4,5-tetrahydrodipicolinate + succinyl-CoA + H2O = (S)-2-succinylamino-6-oxoheptanedioate + CoA [RHEA:17325]
Step 3 of 3: succinyl-diaminopimelate desuccinylase (EC 3.5.1.18). Genes: dapE (FAZ21_14845, A0A4U0PPF3)
  N-succinyl-(2S,6S)-2,6-diaminopimelate + H2O = (2S,6S)-2,6-diaminopimelate + succinate [RHEA:22608]

Sub-pathway: DL-2,6-diaminopimelate from LL-2,6-diaminopimelate
Step 1 of 1: diaminopimelate epimerase (EC 5.1.1.7). Genes: dapF (FAZ21_01680, A0A4U0QC74)
  (2S,6S)-2,6-diaminopimelate = meso-2,6-diaminopimelate [RHEA:15393]

Sub-pathway: L-lysine from DL-2,6-diaminopimelate
Step 1 of 1: diaminopimelate decarboxylase (EC 4.1.1.20). Genes: lysA (FAZ21_18180, A0A4U0PCI3)
  meso-2,6-diaminopimelate + H(+) = L-lysine + CO2 [RHEA:15101]
